# Arginine and proline metabolism - Stenotrophomonas maltophilia K279a
KEGG pathway sml00330
Organism: Stenotrophomonas maltophilia K279a (Prokaryotes > Bacteria > other Gammaproteobacteria > Stenotrophomonas)
The steps and any description are KEGG's general ones. This genome's genes are matched to them by orthology.
Class: Metabolism > Amino acid metabolism

Proline biosynthesis, glutamate => proline (module M00015, complete in this genome)
(1) L-Glutamate => L-Glutamyl 5-phosphate. ATP + L-Glutamate <=> ADP + L-Glutamyl 5-phosphate (R00239, EC 2.7.2.11). Catalysed by glutamate 5-kinase: proB (Smlt3294).
(2) L-Glutamyl 5-phosphate => L-Glutamate 5-semialdehyde. L-Glutamate 5-semialdehyde + Orthophosphate + NADP+ <=> L-Glutamyl 5-phosphate + NADPH + H+ (R03313, EC 1.2.1.41). Catalysed by glutamate-5-semialdehyde dehydrogenase: proA (Smlt3293).
(3) L-Glutamate 5-semialdehyde <=> (S)-1-Pyrroline-5-carboxylate. L-Glutamate 5-semialdehyde <=> (S)-1-Pyrroline-5-carboxylate + H2O (R03314). Non-enzymatic.
(4) (S)-1-Pyrroline-5-carboxylate <=> L-Proline. L-Proline + NADP+ <=> (S)-1-Pyrroline-5-carboxylate + NADPH + H+ (R01251, EC 1.5.1.2). Catalysed by pyrroline-5-carboxylate reductase: Smlt1087.

Proline degradation, proline => glutamate (module M00970, complete in this genome)
(1) L-Proline => (S)-1-Pyrroline-5-carboxylate. L-Proline + Quinone <=> (S)-1-Pyrroline-5-carboxylate + Hydroquinone (R01253, EC 1.5.5.2). Catalysed by RHH-type transcriptional regulator, proline utilization regulon repressor / proline dehydrogenase / delta 1-pyrroline-5-carboxylate dehydrogenase: putA (Smlt0426).
(2) (S)-1-Pyrroline-5-carboxylate <=> L-Glutamate 5-semialdehyde. L-Glutamate 5-semialdehyde <=> (S)-1-Pyrroline-5-carboxylate + H2O (R03314). Non-enzymatic.
(3) L-Glutamate 5-semialdehyde => L-Glutamate. L-Glutamate 5-semialdehyde + NADP+ + H2O <=> L-Glutamate + NADPH + H+ (R13148, EC 1.2.1.88). Catalysed by RHH-type transcriptional regulator, proline utilization regulon repressor / proline dehydrogenase / delta 1-pyrroline-5-carboxylate dehydrogenase: putA.

Polyamine biosynthesis, arginine => agmatine => putrescine => spermidine (module M00133, partly present)
(1) L-Arginine => Agmatine. L-Arginine <=> Agmatine + CO2 (R00566, EC 4.1.1.19). Catalysed by arginine decarboxylase: Smlt2942; arginine decarboxylase: speA (Smlt4364).
(2) Agmatine => Putrescine. Reaction R01157. No gene is listed for this step.
(3) New starting compound: S-Adenosyl-L-methionine => S-Adenosylmethioninamine. S-Adenosyl-L-methionine + H+ <=> S-Adenosylmethioninamine + CO2 (R00178, EC 4.1.1.50). Catalysed by S-adenosylmethionine decarboxylase: speD (Smlt4305).
(4) S-Adenosylmethioninamine + Putrescine => Spermidine. S-Adenosylmethioninamine + Putrescine <=> 5'-Methylthioadenosine + Spermidine (R01920, EC 2.5.1.16). Catalysed by spermidine synthase: speE (Smlt4365).

Further reactions
* gamma-L-Glutamylputrescine => gamma-Glutamyl-gamma-aminobutyraldehyde. gamma-L-Glutamylputrescine + H2O + Oxygen <=> gamma-Glutamyl-gamma-aminobutyraldehyde + Ammonia + Hydrogen peroxide (R07415, EC 1.4.3.-). Catalysed by gamma-glutamylputrescine oxidase: Smlt1578.
* (S)-1-Pyrroline-5-carboxylate <=> L-Proline. L-Proline + NAD+ <=> (S)-1-Pyrroline-5-carboxylate + NADH + H+ (R01248, EC 1.5.1.2). Catalysed by pyrroline-5-carboxylate reductase: Smlt1087.
* L-Arginine => L-Ornithine. L-Arginine + H2O <=> L-Ornithine + Urea (R00551, EC 3.5.3.1). Catalysed by arginase: argI (Smlt0341).
* 4-Guanidinobutanamide => 4-Guanidinobutanoate. 4-Guanidinobutanamide + H2O <=> 4-Guanidinobutanoate + Ammonia (R03180, EC 3.5.1.4). Catalysed by amidase: Smlt0940.
* 4-Guanidinobutanal => 4-Guanidinobutanoate. 4-Guanidinobutanal + NAD+ + H2O <=> 4-Guanidinobutanoate + NADH + H+ (R03177, EC 1.2.1.54). Catalysed by 4-guanidinobutyraldehyde dehydrogenase / NAD-dependent aldehyde dehydrogenase: aldH (Smlt1571).
* N-Carbamoylputrescine => Putrescine. N-Carbamoylputrescine + H2O <=> Putrescine + CO2 + Ammonia (R01152, EC 3.5.1.53). Catalysed by N-carbamoylputrescine amidase: Smlt2038.
* 4-Aminobutyraldehyde => 4-Aminobutanoate. 4-Aminobutyraldehyde + NAD+ + H2O <=> 4-Aminobutanoate + NADH + H+ (R02549, EC 1.2.1.-). Catalysed by 4-guanidinobutyraldehyde dehydrogenase / NAD-dependent aldehyde dehydrogenase: aldH.
* Creatinine => N-Methylhydantoin. Creatinine + H2O <=> N-Methylhydantoin + Ammonia (R02922, EC 3.5.4.21). Catalysed by cytosine/creatinine deaminase: Smlt4066.
* L-Glutamate 5-semialdehyde => L-Glutamate. L-Glutamate 5-semialdehyde + NAD+ + H2O <=> L-Glutamate + NADH + H+ (R00245, EC 1.2.1.88). Catalysed by RHH-type transcriptional regulator, proline utilization regulon repressor / proline dehydrogenase / delta 1-pyrroline-5-carboxylate dehydrogenase: putA.
* (S)-1-Pyrroline-5-carboxylate => L-Glutamate. (S)-1-Pyrroline-5-carboxylate + NAD+ + 2 H2O <=> L-Glutamate + NADH + H+ (R00707, EC 1.2.1.88). Catalysed by RHH-type transcriptional regulator, proline utilization regulon repressor / proline dehydrogenase / delta 1-pyrroline-5-carboxylate dehydrogenase: putA.
* L-1-Pyrroline-3-hydroxy-5-carboxylate => Hydroxyproline. Hydroxyproline + NAD+ <=> L-1-Pyrroline-3-hydroxy-5-carboxylate + NADH + H+ (R03291, EC 1.5.1.2). Catalysed by pyrroline-5-carboxylate reductase: Smlt1087.
* L-1-Pyrroline-3-hydroxy-5-carboxylate => Hydroxyproline. Hydroxyproline + NADP+ <=> L-1-Pyrroline-3-hydroxy-5-carboxylate + NADPH + H+ (R03293, EC 1.5.1.2). Catalysed by pyrroline-5-carboxylate reductase: Smlt1087.
* L-4-Hydroxyglutamate semialdehyde => L-erythro-4-Hydroxyglutamate. L-erythro-4-Hydroxyglutamate + NADH + H+ <=> L-4-Hydroxyglutamate semialdehyde + NAD+ + H2O (R05051, EC 1.2.1.88). Catalysed by RHH-type transcriptional regulator, proline utilization regulon repressor / proline dehydrogenase / delta 1-pyrroline-5-carboxylate dehydrogenase: putA.
* L-1-Pyrroline-3-hydroxy-5-carboxylate => L-erythro-4-Hydroxyglutamate. L-1-Pyrroline-3-hydroxy-5-carboxylate + NAD+ + 2 H2O <=> L-erythro-4-Hydroxyglutamate + NADH + H+ (R04444, EC 1.2.1.88). Catalysed by RHH-type transcriptional regulator, proline utilization regulon repressor / proline dehydrogenase / delta 1-pyrroline-5-carboxylate dehydrogenase: putA.
* L-1-Pyrroline-3-hydroxy-5-carboxylate => L-erythro-4-Hydroxyglutamate. L-1-Pyrroline-3-hydroxy-5-carboxylate + NADP+ + 2 H2O <=> L-erythro-4-Hydroxyglutamate + NADPH + H+ (R04445, EC 1.2.1.88). Catalysed by RHH-type transcriptional regulator, proline utilization regulon repressor / proline dehydrogenase / delta 1-pyrroline-5-carboxylate dehydrogenase: putA.
* Peptide => L-Proline. Peptide + H2O <=> L-Proline + Peptide (R00135, EC 3.4.11.5). Catalysed by proline iminopeptidase: pip (Smlt0843), pip (Smlt2653).

Compounds on the reference map, across all species
Peptide; S-Adenosyl-L-methionine; Pyruvate; L-Glutamate; Glyoxylate; L-Arginine; L-Ornithine; Urea; Putrescine; L-Proline; Agmatine; Sarcosine; p-Coumaroyl-CoA; Creatine; Spermidine; 4-Aminobutanoate; Feruloyl-CoA; 5-Aminopentanoate; N-Carbamoylputrescine; L-Aspartate 4-semialdehyde; Nitric oxide; 4-Aminobutyraldehyde; Guanidinoacetate; Spermine; D-Proline; Creatinine; Homocarnosine; 1,3-Diaminopropane; 4-Guanidinobutanoate; N-Carbamoylsarcosine; 5-Amino-2-oxopentanoic acid; S-Adenosylmethioninamine; Hydroxyproline; L-Glutamate 5-semialdehyde; N-Acetyl-L-glutamate 5-semialdehyde; Nopaline; Phosphocreatine; N-Methylhydantoin; 4-Guanidinobutanal; N-Acetylputrescine; 4-Acetamidobutanoate; 4-Guanidinobutanamide; Phosphoguanidinoacetate; L-Glutamyl 5-phosphate; N2-Succinyl-L-arginine; Norspermidine; N2-Succinyl-L-ornithine; 1-Pyrroline-2-carboxylate; 5-Guanidino-2-oxopentanoate; (S)-1-Pyrroline-5-carboxylate; Octopine; L-1-Pyrroline-3-hydroxy-5-carboxylate; trans-3-Hydroxy-L-proline; N-Succinyl-L-glutamate; N-Succinyl-L-glutamate 5-semialdehyde; N(omega)-Hydroxyarginine; N4-Acetylaminobutanal; L-4-Hydroxyglutamate semialdehyde; L-Arginine phosphate; (4R)-4-Hydroxy-2-oxoglutarate; L-erythro-4-Hydroxyglutamate; Feruloylputrescine; gamma-L-Glutamylputrescine; gamma-Glutamyl-gamma-aminobutyraldehyde; 4-(L-gamma-Glutamylamino)butanoate; Carboxyspermidine; Carboxynorspermidine; p-Coumaroylputrescine; cis-3-Hydroxy-L-proline

Modules complete in this genome
* Proline biosynthesis, glutamate => proline (M00015)
* Proline degradation, proline => glutamate (M00970)

Related pathways
* Citrate cycle (TCA cycle); Arginine biosynthesis; Alanine, aspartate and glutamate metabolism; Glycine, serine and threonine metabolism; Cysteine and methionine metabolism; Lysine degradation; beta-Alanine metabolism; D-Amino acid metabolism; Glutathione metabolism; Glyoxylate and dicarboxylate metabolism; Butanoate metabolism; Pantothenate and CoA biosynthesis
